UDP-N-acetyl-alpha-D-glucosamine biosynthesis in Volvox reticuliferus

Class: Nucleotide-sugar biosynthesis. Proteins placed by automatic annotation (unreviewed entries).

Sub-pathway: N-acetyl-alpha-D-glucosamine 1-phosphate from alpha-D-glucosamine 6-phosphate (route I)
Step 2 of 2: phosphoacetylglucosamine mutase (EC 5.4.2.3). Genes: Vretifemale_8881 (A0A8J4GJF1)
  N-acetyl-alpha-D-glucosamine 1-phosphate = N-acetyl-D-glucosamine 6-phosphate [RHEA:23804]

Not placed at a step:
Other members. Genes: Vretifemale_15659 (A0A8J4CS82)
